Organism: Cenchrus purpureus
Source: MapMan bin assignment (PLAZA 5.0)

Bifunctional ketoglutarate reductase and saccharopine dehydrogenase (2):
GWHGAORA025540, GWHGAORA061050

Piperideine-6-carboxylate dehydrogenase (3):
GWHGAORA047740, GWHGAORA008013, GWHGAORA047748

D-2-hydroxyglutarate synthase (2):
GWHGAORA018201 GWHGAORA052356

D-2-hydroxyglutarate dehydrogenase (3):
GWHGAORA009481, GWHGAORA046913, GWHGAORA046922

MapMan bin: Amino acid metabolism > degradation > lysine
Identifier: 4.2.4
Parent bin: Amino acid metabolism > degradation
Child terms with annotated genes: Amino acid metabolism > degradation > lysine > bifunctional lysine ketoglutarate reductase and saccharopine dehydrogenase (2); Amino acid metabolism > degradation > lysine > piperideine-6-carboxylate dehydrogenase (3); Amino acid metabolism > degradation > lysine > D-2-hydroxyglutarate synthase (2); Amino acid metabolism > degradation > lysine > D-2-hydroxyglutarate dehydrogenase (3)
